Organism: Coleophoma cylindrospora. Proteins placed by automatic annotation (unreviewed entries).

Other members. Genes: BP6252_12181 (A0A3D8QGI1), BP6252_08040 (A0A3D8RBP7)

Pathway: oxidative phosphorylation (energy metabolism) in Coleophoma cylindrospora.
